Organism: Daucus carota
Source: MapMan bin assignment (PLAZA 5.0)

ER export (47):
DCAR_000389, DCAR_000862, DCAR_002199, DCAR_002698, DCAR_002901, DCAR_003298, DCAR_003336, DCAR_004953, DCAR_005557, DCAR_005766, DCAR_006712, DCAR_006832, DCAR_007174, DCAR_007301, DCAR_011767, DCAR_012175, DCAR_013240, DCAR_013241, DCAR_014101, DCAR_017410, DCAR_018313, DCAR_019429, DCAR_019673, DCAR_020276, DCAR_021088,
DCAR_022168, DCAR_022169, DCAR_022266, DCAR_022370, DCAR_024111, DCAR_024188, DCAR_025010, DCAR_025100, DCAR_025384, DCAR_025490, DCAR_027438, DCAR_027773, DCAR_029254, DCAR_029359, DCAR_029638, DCAR_030062, DCAR_030227, DCAR_030689, DCAR_030714, DCAR_030894, DCAR_030995, DCAR_031813

Golgi-ER retrograde (47):
DCAR_001480, DCAR_001483, DCAR_001550, DCAR_001748, DCAR_001749, DCAR_002380, DCAR_003139, DCAR_003642, DCAR_003665, DCAR_003828, DCAR_003950, DCAR_003978, DCAR_007555, DCAR_007630, DCAR_007807, DCAR_007906, DCAR_008718, DCAR_009634, DCAR_009812, DCAR_009828, DCAR_009950, DCAR_010029, DCAR_010116, DCAR_010118, DCAR_012793,
DCAR_012916, DCAR_013276, DCAR_013330, DCAR_016223, DCAR_019887, DCAR_020189, DCAR_020346, DCAR_022116, DCAR_022118, DCAR_022446, DCAR_022477, DCAR_022534, DCAR_022983, DCAR_024469, DCAR_026221, DCAR_026311, DCAR_026619, DCAR_026621, DCAR_028533, DCAR_028990, DCAR_032252, DCAR_032393

Post-Golgi (327):
DCAR_000743 DCAR_000922 DCAR_001056 DCAR_001327 DCAR_001341 DCAR_001377 DCAR_001503 DCAR_001533 DCAR_001688 DCAR_001735 DCAR_001897 DCAR_001916 DCAR_002240 DCAR_002337 DCAR_002651 DCAR_002916 DCAR_003077 DCAR_003179 DCAR_003246 DCAR_003284 DCAR_003478 DCAR_003747 DCAR_003748 DCAR_003768 DCAR_003793
DCAR_003853 DCAR_004033 DCAR_004087 DCAR_004284 DCAR_004311 DCAR_004319 DCAR_004348 DCAR_004500 DCAR_004515 DCAR_004536 DCAR_004539 DCAR_004600 DCAR_004619 DCAR_004817 DCAR_005280 DCAR_005411 DCAR_005427 DCAR_005442 DCAR_005462 DCAR_005564 DCAR_005624 DCAR_005634 DCAR_005680 DCAR_005733 DCAR_005759
DCAR_005760 DCAR_005820 DCAR_005930 DCAR_006002 DCAR_006064 DCAR_006140 DCAR_006211 DCAR_006212 DCAR_006214 DCAR_006252 DCAR_006417 DCAR_006486 DCAR_006650 DCAR_006660 DCAR_006872 DCAR_007026 DCAR_007040 DCAR_007062 DCAR_007082 DCAR_007335 DCAR_007532 DCAR_007616 DCAR_007843 DCAR_008047 DCAR_008241
DCAR_008267 DCAR_008277 DCAR_008314 DCAR_008337 DCAR_008367 DCAR_008622 DCAR_008641 DCAR_008704 DCAR_008965 DCAR_009004 DCAR_009088 DCAR_009270 DCAR_009318 DCAR_009320 DCAR_009588 DCAR_009724 DCAR_009730 DCAR_009763 DCAR_009777 DCAR_009850 DCAR_009922 DCAR_010050 DCAR_010088 DCAR_010138 DCAR_010201
DCAR_010596 DCAR_011077 DCAR_011078 DCAR_011292 DCAR_011305 DCAR_011423 DCAR_011481 DCAR_011503 DCAR_011583 DCAR_011750 DCAR_011775 DCAR_011799 DCAR_011827 DCAR_011860 DCAR_011871 DCAR_011984 DCAR_012046 DCAR_012068 DCAR_012132 DCAR_012133 DCAR_012210 DCAR_012269 DCAR_012321 DCAR_012354 DCAR_012634
DCAR_012748 DCAR_012906 DCAR_012911 DCAR_012920 DCAR_012946 DCAR_012949 DCAR_013066 DCAR_013079 DCAR_013103 DCAR_013119 DCAR_013134 DCAR_013156 DCAR_013281 DCAR_013322 DCAR_013472 DCAR_013483 DCAR_013565 DCAR_013817 DCAR_013831 DCAR_013929 DCAR_013954 DCAR_014009 DCAR_014059 DCAR_014120 DCAR_014187
DCAR_014208 DCAR_014223 DCAR_014335 DCAR_014375 DCAR_014400 DCAR_014581 DCAR_014832 DCAR_014955 DCAR_014959 DCAR_015067 DCAR_015257 DCAR_015336 DCAR_015401 DCAR_015485 DCAR_015496 DCAR_015550 DCAR_015778 DCAR_016035 DCAR_016069 DCAR_016104 DCAR_016209 DCAR_016577 DCAR_016592 DCAR_016693 DCAR_016914
DCAR_017102 DCAR_017291 DCAR_017301 DCAR_017554 DCAR_017614 DCAR_017712 DCAR_017880 DCAR_017901 DCAR_017955 DCAR_017968 DCAR_018259 DCAR_018554 DCAR_018601 DCAR_018668 DCAR_018747 DCAR_018754 DCAR_018823 DCAR_018991 DCAR_019089 DCAR_019187 DCAR_019258 DCAR_019273 DCAR_019284 DCAR_019320 DCAR_019371
DCAR_019514 DCAR_019550 DCAR_019583 DCAR_019723 DCAR_019743 DCAR_019802 DCAR_019957 DCAR_020324 DCAR_020402 DCAR_020428 DCAR_020453 DCAR_020692 DCAR_020694 DCAR_020805 DCAR_020806 DCAR_020842 DCAR_020855 DCAR_021119 DCAR_021227 DCAR_021270 DCAR_021351 DCAR_021405 DCAR_021510 DCAR_021762 DCAR_021835
DCAR_021911 DCAR_021915 DCAR_021954 DCAR_022122 DCAR_022281 DCAR_022471 DCAR_022533 DCAR_022536 DCAR_022575 DCAR_022662 DCAR_022975 DCAR_023123 DCAR_023214 DCAR_023251 DCAR_023401 DCAR_023425 DCAR_023433 DCAR_023465 DCAR_023531 DCAR_023539 DCAR_023564 DCAR_023798 DCAR_023973 DCAR_023996 DCAR_024138
DCAR_024193 DCAR_024222 DCAR_024230 DCAR_024463 DCAR_024630 DCAR_024781 DCAR_024855 DCAR_024912 DCAR_024962 DCAR_025022 DCAR_025064 DCAR_025292 DCAR_025386 DCAR_025943 DCAR_025951 DCAR_025958 DCAR_026016 DCAR_026113 DCAR_026380 DCAR_026435 DCAR_026498 DCAR_026625 DCAR_026673 DCAR_026891 DCAR_026893
DCAR_026949 DCAR_027255 DCAR_027283 DCAR_027377 DCAR_027382 DCAR_027441 DCAR_027484 DCAR_027609 DCAR_027818 DCAR_027861 DCAR_028034 DCAR_028089 DCAR_028124 DCAR_028547 DCAR_028550 DCAR_028551 DCAR_028582 DCAR_028635 DCAR_028705 DCAR_028706 DCAR_028721 DCAR_028731 DCAR_028733 DCAR_028745 DCAR_028840
DCAR_028885 DCAR_028923 DCAR_029269 DCAR_029312 DCAR_029313 DCAR_029328 DCAR_029472 DCAR_029787 DCAR_029914 DCAR_030348 DCAR_030423 DCAR_030432 DCAR_030433 DCAR_030532 DCAR_030580 DCAR_030764 DCAR_030840 DCAR_031089 DCAR_031137 DCAR_031168 DCAR_031175 DCAR_031428 DCAR_031637 DCAR_031639 DCAR_031993
DCAR_032209 DCAR_032260

Endocytic (80):
DCAR_000621, DCAR_000775, DCAR_001124, DCAR_001476, DCAR_001965, DCAR_002171, DCAR_002210, DCAR_003115, DCAR_003116, DCAR_003680, DCAR_003818, DCAR_004200, DCAR_004453, DCAR_006188, DCAR_006346, DCAR_007233, DCAR_007562, DCAR_007701, DCAR_007809, DCAR_007823, DCAR_008128, DCAR_009019, DCAR_009497, DCAR_010140, DCAR_010540,
DCAR_010861, DCAR_011002, DCAR_011606, DCAR_011953, DCAR_011995, DCAR_012002, DCAR_012013, DCAR_012183, DCAR_012270, DCAR_013410, DCAR_013848, DCAR_013883, DCAR_014047, DCAR_014395, DCAR_014464, DCAR_015352, DCAR_015514, DCAR_016181, DCAR_016648, DCAR_017109, DCAR_017653, DCAR_017918, DCAR_018489, DCAR_018499, DCAR_018658,
DCAR_018775, DCAR_019188, DCAR_019540, DCAR_019987, DCAR_020349, DCAR_020411, DCAR_020553, DCAR_020554, DCAR_020711, DCAR_020798, DCAR_021363, DCAR_022591, DCAR_023093, DCAR_023210, DCAR_023485, DCAR_023618, DCAR_023668, DCAR_024729, DCAR_024956, DCAR_026066, DCAR_026318, DCAR_026726, DCAR_028628, DCAR_028714, DCAR_029104,
DCAR_029502, DCAR_030159, DCAR_030481, DCAR_031105, DCAR_031490

Exocytic (57):
DCAR_019193, DCAR_009123, DCAR_019085, DCAR_003072, DCAR_016354, DCAR_004419, DCAR_009877, DCAR_024500, DCAR_004417, DCAR_006011, DCAR_013169, DCAR_028129, DCAR_009735, DCAR_031672, DCAR_021230, DCAR_020951, DCAR_004416, DCAR_006249, DCAR_026421, DCAR_004411, DCAR_005302, DCAR_008062, DCAR_019495, DCAR_002847, DCAR_025430,
DCAR_019500, DCAR_014704, DCAR_027817, DCAR_000799, DCAR_014490, DCAR_018232, DCAR_009175, DCAR_004421, DCAR_018216, DCAR_009600, DCAR_014943, DCAR_014431, DCAR_006948, DCAR_001326, DCAR_031210, DCAR_022686, DCAR_013536, DCAR_021409, DCAR_004418, DCAR_006330, DCAR_022669, DCAR_004130, DCAR_000589, DCAR_004415, DCAR_007488,
DCAR_024646, DCAR_022180, DCAR_014676, DCAR_004422, DCAR_022627, DCAR_000798, DCAR_025293

MapMan bin: Vesicle trafficking
Identifier: 22
Child terms with annotated genes: Vesicle trafficking > ER export trafficking (47); Vesicle trafficking > Golgi-ER retrograde trafficking (47); Vesicle trafficking > post-Golgi trafficking (327); Vesicle trafficking > endocytic trafficking (80); Vesicle trafficking > exocytic trafficking (57)
